Riboflavin biosynthesis in Bacteroides stercoris

Class: Cofactor biosynthesis. Proteins placed by automatic annotation (unreviewed entries).

Sub-pathway: 2-hydroxy-3-oxobutyl phosphate from D-ribulose 5-phosphate
Step 1 of 1: 3,4-dihydroxy-2-butanone-4-phosphate synthase (EC 4.1.99.12); GTP cyclohydrolase II (EC 3.5.4.25). Genes: ribBA (AA415_03164, A0A108T1Y2)
  D-ribulose 5-phosphate = (2S)-2-hydroxy-3-oxobutyl phosphate + formate + H(+) [RHEA:18457]
  GTP + 4 H2O = 2,5-diamino-6-hydroxy-4-(5-phosphoribosylamino)-pyrimidine + formate + 2 phosphate + 3 H(+) [RHEA:23704]

Sub-pathway: 5-amino-6-(D-ribitylamino)uracil from GTP
Step 2 of 4: diaminohydroxyphosphoribosylaminopyrimidine deaminase (EC 3.5.4.26); 5-amino-6-(5-phosphoribosylamino)uracil reductase (EC 1.1.1.193). Genes: ribD (AA415_01261, A0A125MG59)
  2,5-diamino-6-hydroxy-4-(5-phosphoribosylamino)-pyrimidine + H2O + H(+) = 5-amino-6-(5-phospho-D-ribosylamino)uracil + NH4(+) [RHEA:21868]
  5-amino-6-(5-phospho-D-ribitylamino)uracil + NADP(+) = 5-amino-6-(5-phospho-D-ribosylamino)uracil + NADPH + H(+) [RHEA:17845]

Sub-pathway: riboflavin from 2-hydroxy-3-oxobutyl phosphate and 5-amino-6-(D-ribitylamino)uracil
Step 1 of 2: 6,7-dimethyl-8-ribityllumazine synthase (EC 2.5.1.78). Genes: ribH (AA415_02630, A0A120A177)
  (2S)-2-hydroxy-3-oxobutyl phosphate + 5-amino-6-(D-ribitylamino)uracil = 6,7-dimethyl-8-(1-D-ribityl)lumazine + phosphate + 2 H2O + H(+) [RHEA:26152]
